Pathway: Glycolysis / Gluconeogenesis - Paenibacillus psychroresistens
KEGG pathway ppsc00010
Organism: Paenibacillus psychroresistens (Prokaryotes > Bacteria > Bacilli > Paenibacillus)
Projected from a reference pathway through KEGG orthologs, so not all of it need apply to this organism.
Class: Metabolism > Carbohydrate metabolism

Glycolysis is the process of converting glucose into pyruvate and generating small amounts of ATP (energy) and NADH (reducing power). It is a central pathway that produces important precursor metabolites: six-carbon compounds of glucose-6P and fructose-6P and three-carbon compounds of glycerone-P, glyceraldehyde-3P, glycerate-3P, phosphoenolpyruvate, and pyruvate. Acetyl-CoA, another important precursor metabolite, is produced by oxidative decarboxylation of pyruvate. When the enzyme genes of this pathway are examined in completely sequenced genomes, the reaction steps of three-carbon compounds from glycerone-P to pyruvate form a conserved core module, which is found in almost all organisms and which sometimes contains operon structures in bacterial genomes. Gluconeogenesis is a synthesis pathway of glucose from noncarbohydrate precursors. It is essentially a reversal of glycolysis with minor variations of alternative paths.

## Glycolysis (Embden-Meyerhof pathway), glucose => pyruvate (module M00001, complete in this genome)
1) alpha-D-Glucose => alpha-D-Glucose 6-phosphate. ATP + alpha-D-Glucose <=> ADP + alpha-D-Glucose 6-phosphate (R01786, EC 2.7.1.2). Catalysed by glucokinase: EHS13_01995, EHS13_02850, EHS13_07930, EHS13_10165, EHS13_20715, EHS13_22805, EHS13_35410.
2) alpha-D-Glucose 6-phosphate <=> D-Fructose 6-phosphate (R13199, EC 5.3.1.9). Catalysed by glucose-6-phosphate isomerase: EHS13_21460, EHS13_26710; glucose-6-phosphate isomerase, archaeal: EHS13_16595.
3) D-Fructose 6-phosphate => D-Fructose 1,6-bisphosphate. ATP + D-Fructose 6-phosphate <=> ADP + D-Fructose 1,6-bisphosphate (R00756, EC 2.7.1.11). Catalysed by 6-phosphofructokinase 1: pfkA (EHS13_22475).
4) D-Fructose 1,6-bisphosphate <=> Glycerone phosphate + D-Glyceraldehyde 3-phosphate (R01068, EC 4.1.2.13). Catalysed by fructose-bisphosphate aldolase, class I: EHS13_22950; fructose-bisphosphate aldolase, class II: fba (EHS13_26645), EHS13_29665, fba (EHS13_32400); fructose-bisphosphate aldolase, class I: EHS13_06635.
5) Glycerone phosphate <=> D-Glyceraldehyde 3-phosphate. D-Glyceraldehyde 3-phosphate <=> Glycerone phosphate (R01015, EC 5.3.1.1). Catalysed by triosephosphate isomerase (TIM): EHS13_02055.
6) D-Glyceraldehyde 3-phosphate <=> 3-Phospho-D-glyceroyl phosphate. D-Glyceraldehyde 3-phosphate + Orthophosphate + NAD+ <=> 3-Phospho-D-glyceroyl phosphate + NADH + H+ (R01061, EC 1.2.1.12). Catalysed by glyceraldehyde 3-phosphate dehydrogenase (phosphorylating): gap (EHS13_02045), EHS13_11185.
7) 3-Phospho-D-glyceroyl phosphate <=> 3-Phospho-D-glycerate. ATP + 3-Phospho-D-glycerate <=> ADP + 3-Phospho-D-glyceroyl phosphate (R01512, EC 2.7.2.3). Catalysed by phosphoglycerate kinase: EHS13_02050.
8) 3-Phospho-D-glycerate <=> 2-Phospho-D-glycerate. 2-Phospho-D-glycerate <=> 3-Phospho-D-glycerate (R01518, EC 5.4.2.11, 5.4.2.12). Catalysed by 2,3-bisphosphoglycerate-dependent phosphoglycerate mutase: EHS13_16800, EHS13_24340, EHS13_33525; 2,3-bisphosphoglycerate-independent phosphoglycerate mutase: EHS13_02060; 2,3-bisphosphoglycerate-dependent phosphoglycerate mutase: EHS13_06805.
9) 2-Phospho-D-glycerate <=> Phosphoenolpyruvate. 2-Phospho-D-glycerate <=> Phosphoenolpyruvate + H2O (R00658, EC 4.2.1.11). Catalysed by enolase 1/2/3: EHS13_02065.
10) Phosphoenolpyruvate => Pyruvate. ATP + Pyruvate <=> ADP + Phosphoenolpyruvate (R00200, EC 2.7.1.40). Catalysed by pyruvate kinase: pyk (EHS13_24385), pyk (EHS13_33670).

## Pyruvate oxidation, pyruvate => acetyl-CoA (module M00307, complete in this genome)
1) Pyruvate + Thiamin diphosphate => 2-(alpha-Hydroxyethyl)thiamine diphosphate. Pyruvate + Thiamin diphosphate <=> 2-(alpha-Hydroxyethyl)thiamine diphosphate + CO2 (R00014, EC 1.2.4.1). Catalysed by pyruvate dehydrogenase E1 component subunit alpha: pdhA (EHS13_14455); pyruvate dehydrogenase E1 component subunit beta: EHS13_14460.
2) 2-(alpha-Hydroxyethyl)thiamine diphosphate + Enzyme N6-(lipoyl)lysine <=> [Dihydrolipoyllysine-residue acetyltransferase] S-acetyldihydrolipoyllysine + Thiamin diphosphate (R03270, EC 1.2.4.1). Catalysed by pyruvate dehydrogenase E1 component subunit alpha: pdhA; pyruvate dehydrogenase E1 component subunit beta: EHS13_14460.
3) [Dihydrolipoyllysine-residue acetyltransferase] S-acetyldihydrolipoyllysine <=> Acetyl-CoA + Enzyme N6-(dihydrolipoyl)lysine. Acetyl-CoA + Enzyme N6-(dihydrolipoyl)lysine <=> CoA + [Dihydrolipoyllysine-residue acetyltransferase] S-acetyldihydrolipoyllysine (R02569, EC 2.3.1.12). Catalysed by pyruvate dehydrogenase E2 component (dihydrolipoyllysine-residue acetyltransferase): EHS13_04940, EHS13_14465.
  Alternative to steps 1-3: Pyruvate => Acetyl-CoA. Pyruvate + CoA + NAD+ <=> Acetyl-CoA + CO2 + NADH + H+ (R00209, EC 1.2.1.104). Catalysed by pyruvate dehydrogenase E1 component subunit alpha: pdhA; pyruvate dehydrogenase E1 component subunit beta: EHS13_14460; dihydrolipoyl dehydrogenase: lpdA (EHS13_14470), lpdA (EHS13_25390); pyruvate dehydrogenase E2 component (dihydrolipoyllysine-residue acetyltransferase): EHS13_04940, EHS13_14465. Alternatively: 2 Reduced ferredoxin + Acetyl-CoA + CO2 + 2 H+ <=> 2 Oxidized ferredoxin + Pyruvate + CoA (R01196, EC 1.2.7.1, 1.2.7.11). Catalysed by pyruvate ferredoxin oxidoreductase alpha subunit: EHS13_19495; pyruvate ferredoxin oxidoreductase gamma subunit: EHS13_19500; 2-oxoglutarate/2-oxoacid ferredoxin oxidoreductase subunit alpha: EHS13_16170; 2-oxoglutarate/2-oxoacid ferredoxin oxidoreductase subunit beta: EHS13_16175.
4) Enzyme N6-(dihydrolipoyl)lysine <=> Enzyme N6-(lipoyl)lysine. Enzyme N6-(dihydrolipoyl)lysine + NAD+ <=> Enzyme N6-(lipoyl)lysine + NADH + H+ (R07618, EC 1.8.1.4). Catalysed by dihydrolipoyl dehydrogenase: lpdA.

## Further reactions
  D-Fructose 1,6-bisphosphate => D-Fructose 6-phosphate. D-Fructose 1,6-bisphosphate + H2O <=> D-Fructose 6-phosphate + Orthophosphate (R00762, EC 3.1.3.11). Catalysed by fructose-1,6-bisphosphatase II: glpX (EHS13_21450), glpX (EHS13_26890).
  alpha-D-Glucose <=> beta-D-Glucose (R01602, EC 5.1.3.3). Catalysed by aldose 1-epimerase: EHS13_15125, EHS13_30425.
  beta-D-Glucose => beta-D-Glucose 6-phosphate. ATP + beta-D-Glucose <=> ADP + beta-D-Glucose 6-phosphate (R01600, EC 2.7.1.2). Catalysed by glucokinase: EHS13_01995, EHS13_02850, EHS13_07930, EHS13_10165, EHS13_20715, EHS13_22805, EHS13_35410.
  alpha-D-Glucose 6-phosphate <=> beta-D-Glucose 6-phosphate (R02739, EC 5.3.1.9). Catalysed by glucose-6-phosphate isomerase: EHS13_21460, EHS13_26710; glucose-6-phosphate isomerase, archaeal: EHS13_16595.
  alpha-D-Glucose 6-phosphate <=> beta-D-Fructose 6-phosphate (R02740, EC 5.3.1.9). Catalysed by glucose-6-phosphate isomerase: EHS13_21460, EHS13_26710; glucose-6-phosphate isomerase, archaeal: EHS13_16595.
  Pyruvate <=> Phosphoenolpyruvate. ATP + Pyruvate + H2O <=> AMP + Phosphoenolpyruvate + Orthophosphate (R00199, EC 2.7.9.2). Catalysed by pyruvate, water dikinase: EHS13_32035.
  Pyruvate <=> Phosphoenolpyruvate. ATP + Pyruvate + Orthophosphate <=> AMP + Phosphoenolpyruvate + Diphosphate (R00206, EC 2.7.9.1). Catalysed by pyruvate, orthophosphate dikinase: EHS13_03125.
  Acetate => Acetyl-CoA. ATP + Acetate + CoA <=> AMP + Diphosphate + Acetyl-CoA (R00235, EC 6.2.1.1). Catalysed by acetyl-CoA synthetase: acsA (EHS13_19820).
  Acetaldehyde <=> Acetate. Acetaldehyde + NAD+ + H2O <=> Acetate + NADH + H+ (R00710, EC 1.2.1.3). Catalysed by aldehyde dehydrogenase (NAD+): EHS13_23685, EHS13_23695.
  Ethanol <=> Acetaldehyde. Ethanol + NAD+ <=> Acetaldehyde + NADH + H+ (R00754, EC 1.1.1.1). Catalysed by S-(hydroxymethyl)glutathione dehydrogenase / alcohol dehydrogenase: EHS13_30660; acetaldehyde dehydrogenase / alcohol dehydrogenase: EHS13_29470.
  D-Glucose 1-phosphate <=> alpha-D-Glucose 6-phosphate (R00959, EC 5.4.2.2). Catalysed by phosphoglucomutase: EHS13_00440.
  D-Glucose => alpha-D-Glucose 6-phosphate. Protein N(pi)-phospho-L-histidine + D-Glucose <=> Protein histidine + alpha-D-Glucose 6-phosphate (R02738, EC 2.7.1.199). Catalysed by sugar PTS system EIIA component: EHS13_19345; glucose PTS system EIICBA or EIICB component: EHS13_19860.
  Salicin => Salicin 6-phosphate. Protein N(pi)-phospho-L-histidine + Salicin <=> Protein histidine + Salicin 6-phosphate (R04394, EC 2.7.1.-). Catalysed by sugar PTS system EIIA component: EHS13_19345.
  Arbutin => Arbutin 6-phosphate. Protein N(pi)-phospho-L-histidine + Arbutin <=> Protein histidine + Arbutin 6-phosphate (R05132, EC 2.7.1.-). Catalysed by sugar PTS system EIIA component: EHS13_19345.

## Modules complete in this genome
  Glycolysis, core module involving three-carbon compounds (M00002)
  Glycolysis (Embden-Meyerhof pathway), glucose => pyruvate (M00001)
  Pyruvate oxidation, pyruvate => acetyl-CoA (M00307)
